DUMP biosynthesis in Pelagerythrobacter marensis

Class: Pyrimidine metabolism. Proteins placed by automatic annotation (unreviewed entries).

Sub-pathway: dUMP from dCTP (dUTP route)
Step 1 of 2: dCTP deaminase (EC 3.5.4.13). Genes: dcd (AM2010_2318, A0A0G3XCP9)
  dCTP + H2O + H(+) = dUTP + NH4(+) [RHEA:22680]
Step 2 of 2: dUTP diphosphatase (EC 3.6.1.23). Genes: dut (AM2010_2694, A0A0G3XDS1)
  dUTP + H2O = dUMP + diphosphate + H(+) [RHEA:10248]
